Glycolysis in Halanaerobium saccharolyticum subsp. saccharolyticum DSM 6643

Class: Carbohydrate degradation. Proteins placed by automatic annotation (unreviewed entries).

Sub-pathway: D-glyceraldehyde 3-phosphate and glycerone phosphate from D-glucose
Step 2 of 4: glucose-6-phosphate isomerase (EC 5.3.1.9). Genes: pgi (HSACCH_02560, M5EHS9)
  alpha-D-glucose 6-phosphate = beta-D-fructose 6-phosphate [RHEA:11816]
Step 3 of 4: 6-phosphofructokinase (EC 2.7.1.11). Genes: pfkA (HSACCH_00190, M5DXI5), HSACCH_01645 (M5EFB6)
  beta-D-fructose 6-phosphate + ATP = beta-D-fructose 1,6-bisphosphate + ADP + H(+) [RHEA:16109]

Sub-pathway: D-glyceraldehyde 3-phosphate from glycerone phosphate
Step 1 of 1: triose-phosphate isomerase (EC 5.3.1.1). Genes: tpiA (HSACCH_02114, M5E2W4)
  D-glyceraldehyde 3-phosphate = dihydroxyacetone phosphate [RHEA:18585]

Sub-pathway: pyruvate from D-glyceraldehyde 3-phosphate
Step 2 of 5: phosphoglycerate kinase (EC 2.7.2.3). Genes: pgk (HSACCH_02115, M5EGH5)
  (2R)-3-phosphoglycerate + ATP = (2R)-3-phospho-glyceroyl phosphate + ADP [RHEA:14801]
Step 3 of 5: phosphoglycerate mutase (2,3-diphosphoglycerate-dependent) (EC 5.4.2.11); phosphoglycerate mutase (2,3-diphosphoglycerate-independent) (EC 5.4.2.12). Genes: gpmA (HSACCH_00325, M5DY19), gpmI (HSACCH_02113, M5E2Z2)
  (2R)-2-phosphoglycerate = (2R)-3-phosphoglycerate [RHEA:15901]
Step 4 of 5: phosphopyruvate hydratase (EC 4.2.1.11). Genes: eno (HSACCH_02112, M5E3S6)
  (2R)-2-phosphoglycerate = phosphoenolpyruvate + H2O [RHEA:10164]
Step 5 of 5: pyruvate kinase (EC 2.7.1.40). Genes: HSACCH_00191 (M5EAQ2)
  pyruvate + ATP = phosphoenolpyruvate + ADP + H(+) [RHEA:18157]

Not placed at a step:
Other members. Genes: HSACCH_00878 (M5E008)
